Organism: Marchantia polymorpha
Source: MapMan bin assignment (MapMan store resource 538)

Genes assigned to this bin (1):
- mapoly0036s0123

MapMan bin: Cytoskeleton organisation > microtubular network > microtubule Tubulin heterodimer formation > gamma-Tubulin Ring Complex (gamma-TuRC) > component GCP2
Identifier: 20.1.2.1.2
Parent bin: Cytoskeleton organisation > microtubular network > microtubule Tubulin heterodimer formation > gamma-Tubulin Ring Complex (gamma-TuRC)
